Organism: Kurthia sibirica. Proteins placed by automatic annotation (unreviewed entries).

Member: UDP-glucose 4-epimerase (EC 5.1.3.2). Genes: galE (DEX24_13135, A0A2U3AJ20)
  UDP-alpha-D-glucose = UDP-alpha-D-galactose [RHEA:22168]

Pathway: galactose metabolism (carbohydrate metabolism) in Kurthia sibirica.
